MapMan bin: Cellular respiration > glycolysis > methylglyoxal degradation > glutathione-independent glyoxalase (GLY-III)
Species: Zostera marina
Database: MapMan bin assignment (PLAZA 5.0)
Identifier: 2.1.2.3
Parent bin: Cellular respiration > glycolysis > methylglyoxal degradation

Genes assigned to this bin (1):
- Zosma04g22050
